# Aeromonas veronii A600717

Carbohydrate-active enzymes of this genome, by CAZy family (locus or protein name [GenBank protein]).
Taxonomy ID: 654
Lineage: cellular organisms; Bacteria; Pseudomonadati; Pseudomonadota; Gammaproteobacteria; Aeromonadales; Aeromonadaceae; Aeromonas
Glycoside Hydrolases (GH) in 43 proteins; GlycosylTransferases (GT) in 43 proteins; Carbohydrate Esterases (CE) in 3 proteins; Auxiliary Activitys (AA) in 1 proteins; Carbohydrate-Binding Modules (CBM) in 23 proteins

GH1
  ACPYOV_09480 [XYO34965.1]
GH2
  ACPYOV_20710 (EbgA) [XYO33050.1]
  ACPYOV_00605 [XYO33343.1]
GH9
  ACPYOV_06115 [XYO34341.1]
GH13
  ACPYOV_15865 [XYO32158.1]
  ACPYOV_11240 [XYO31290.1]
  ACPYOV_02445 (TreC) [XYO33674.1]
  ACPYOV_18980 [XYO32732.1]
  ACPYOV_05620 [XYO34255.1]
GH18+CBM5+CBM5
  ACPYOV_16270 [XYO32227.1]
  ACPYOV_16260 [XYO32225.1]
GH18+CBM5+CBM73
  ACPYOV_21245 [XYO33143.1]
GH19+CBM5
  ACPYOV_11395 [XYO31320.1]
GH20
  ACPYOV_14320 [XYO31860.1]
  ACPYOV_06105 [XYO34339.1]
GH23
  ACPYOV_07460 [XYO34590.1]
  ACPYOV_02900 (MltC) [XYO33754.1]
  ACPYOV_16880 [XYO32347.1]
  ACPYOV_12900 (MltF) [XYO31602.1]
  ACPYOV_01970 [XYO33592.1]
  ACPYOV_14185 [XYO31835.1]
  ACPYOV_19815 [XYO32884.1]
GH23+CBM50+CBM50+CBM50
  ACPYOV_07670 [XYO34627.1]
GH32
  ACPYOV_14695 [XYO31933.1]
GH36
  ACPYOV_11575 [XYO31355.1]
GH38
  ACPYOV_12285 (MngB) [XYO31486.1]
GH63
  ACPYOV_05970 (YgjK) [XYO34315.1]
GH73
  ACPYOV_13975 (FlgJ) [XYO31796.1]
GH77
  ACPYOV_03315 (MalQ) [XYO33823.1]
GH84
  ACPYOV_14545 [XYO31904.1]
GH102
  ACPYOV_11275 (MltA) [XYO31297.1]
GH103
  ACPYOV_14270 (MltB) [XYO31850.1]
  ACPYOV_16020 (MltB) [XYO32186.1]
GH108
  ACPYOV_10125 [XYO35084.1]
GHnc
  ACPYOV_03965 [XYO33943.1]
  ACPYOV_18210 [XYO35364.1]
GT1
  ACPYOV_17685 [XYO32497.1]
GT2
  ACPYOV_20875 [XYO33076.1]
  ACPYOV_15850 [XYO32155.1]
  ACPYOV_08560 [XYO34800.1]
  ACPYOV_08575 [XYO34803.1]
  ACPYOV_11890 [XYO31412.1]
GT4
  ACPYOV_11820 [XYO31399.1]
  ACPYOV_14830 [XYO31959.1]
  ACPYOV_14845 [XYO31962.1]
  ACPYOV_00405 [XYO33306.1]
  ACPYOV_11900 [XYO31414.1]
  ACPYOV_11885 [XYO31411.1]
  ACPYOV_00380 [XYO33301.1]
  ACPYOV_14820 [XYO31957.1]
  ACPYOV_11815 [XYO31398.1]
GT4+CE4
  ACPYOV_00385 [XYO33302.1]
GT5
  ACPYOV_02570 (GlgA) [XYO33689.1]
GT8
  ACPYOV_08565 [XYO34801.1]
GT9
  ACPYOV_20870 (WaaF) [XYO33075.1]
  ACPYOV_00190 [XYO33268.1]
  ACPYOV_00400 [XYO33305.1]
  ACPYOV_20880 [XYO33077.1]
GT19
  ACPYOV_04995 (LpxB) [XYO34137.1]
GT25
  ACPYOV_00395 [XYO33304.1]
GT28
  ACPYOV_02020 (MurG) [XYO33602.1]
GT30
  ACPYOV_20865 (WaaA) [XYO33074.1]
GT35
  ACPYOV_09515 [XYO34971.1]
GT51
  ACPYOV_03470 (MrcB) [XYO33853.1]
  ACPYOV_05505 [XYO34232.1]
  ACPYOV_10395 (MtgA) [XYO35132.1]
  ACPYOV_08445 (PbpC) [XYO34777.1]
  ACPYOV_09620 [XYO34992.1]
GT104
  ACPYOV_05325 (EarP) [XYO34198.1]
GT107+GT107
  ACPYOV_07615 [XYO34616.1]
GT119
  ACPYOV_16015 (RodA) [XYO32185.1]
  ACPYOV_02015 (FtsW) [XYO33601.1]
GT121
  ACPYOV_11825 [XYO31400.1]
  ACPYOV_00390 [XYO33303.1]
GTnc
  ACPYOV_15860 [XYO32157.1]
  ACPYOV_11840 [XYO31403.1]
  ACPYOV_08520 (PseG) [XYO34792.1]
  ACPYOV_07605 (fragment) [XYO34614.1]
  ACPYOV_07590 [XYO34611.1]
CE9
  ACPYOV_14335 (NagA) [XYO31863.1]
CE11
  ACPYOV_02045 (LpxC) [XYO33607.1]
AA10+CBM73
  ACPYOV_02725 (GbpA) [XYO33720.1]
CBM5+CBM5
  ACPYOV_16255 [XYO32224.1]
CBM5+GH19+CBM73
  ACPYOV_16250 [XYO32223.1]
CBM34+GH13
  ACPYOV_00645 (MalZ) [XYO33351.1]
CBM41+CBM48+GH13
  ACPYOV_02800 (PulA) [XYO33735.1]
CBM48+GH13
  ACPYOV_09805 (GlgX) [XYO35029.1]
  ACPYOV_03305 (GlgX) [XYO33821.1]
  ACPYOV_03310 (GlgB) [XYO33822.1]
CBM50
  ACPYOV_20410 [XYO32990.1]
CBM50+CBM50
  ACPYOV_17440 [XYO32450.1]
  ACPYOV_03815 [XYO33919.1]
CBM73
  ACPYOV_21250 [XYO33144.1]
CBM73+GH18+CBM5
  ACPYOV_16215 [XYO32221.1]
CBMnc
  ACPYOV_00150 [XYO33261.1]